Recycling of bile acids and salts

Organism: Drosophila melanogaster
Source: Reactome R-DME-159418; GO: bile acid and bile salt transport (GO:0015721)

Inferred computationally, by protein orthology, from the curated human pathway; names of forms and residue numbers follow that pathway's proteins.

Parent pathway: Bile acid and bile salt metabolism

PMID: 12663868, 8034703, 621437, 14699511, 11980911

Steps in order:

1. FXR binds bile acids
DCA,CDCA,LCHA + EcR(1-486) => NR1H4:DCA,CDCA,LCHA
Takes place in: nucleoplasm
Enzyme or catalyst: EcR(1-486), bile acid nuclear receptor activity
Where:
  DCA,CDCA,LCHA = any of DCA, CDCA, LCHA
  DCA = deoxycholate
  CDCA = chenodeoxycholate
  LCHA = lithocholate
  NR1H4:DCA,CDCA,LCHA = complex of DCA,CDCA,LCHA, EcR(1-486)
PMID: 12393883, 16908160, 10334993, 10334992, 11870371, 11387316, 16541101, 12815072
Leads to: step 11, step 2

2. Co-transport (influx) of bile salts and acids and sodium ions by ASBT
bile salts and acids [extracellular region] + Na+ [extracellular region] => bile salts and acids [cytosol] + Na+ [cytosol]
Enzyme or catalyst: Homologues of SLC10A2 [plasma membrane], bile acid:sodium symporter activity
Positive regulators: NCOA1,2:RXRA:NR1H4:DCA,CDCA,LCHA [nucleoplasm]
Where:
  bile salts and acids = any of CCA, GCCA, TCCA, CDCA, GCDCA, TCDCA
  CCA = cholate
  GCCA = glycocholate
  TCCA = taurocholate
  GCDCA = glycochenodeoxycholate
  TCDCA = taurochenodeoxycholate
  Homologues of SLC10A2 = any of Dmel\CG9903(1-348), Dmel\CG11655(1-348)
  NCOA1,2:RXRA:NR1H4:DCA,CDCA,LCHA = complex of tai(2-1441), tai(2-1464), usp(1-462), NR1H4:DCA,CDCA,LCHA
PMID: 12663868, 12486725, 14699511
Leads to: step 3

3. Bile salts bind FABP6
bile salts and acids + fabp(2-128) => bile salts and acids:FABP6
Takes place in: cytosol
Where:
  bile salts and acids:FABP6 = complex of bile salts and acids, fabp(2-128)
PMID: 7588781, 12486725
Leads to: step 4

4. Bile salts dissociate from FABP6
bile salts and acids:FABP6 => bile salts and acids + fabp(2-128)
Takes place in: cytosol
PMID: 7588781, 12486725
Leads to: step 5

5. Efflux of bile salts from enterocytes to portal system by MRP3
bile salts and acids [cytosol] + ATP [cytosol] => bile salts and acids [extracellular region] + ADP [cytosol] + Pi [cytosol]
Enzyme or catalyst: MRP(1-1527) [plasma membrane], ABC-type bile acid transporter activity
PMID: 10987286, 7588781, 12663868, 12704183, 12220224, 14699511
Leads to: step 6, step 8, step 10, step 9

6. SLCO1A2 transports
bile salts and acids [extracellular region] => bile salts and acids [cytosol]
Enzyme or catalyst: Oatp30B(1-670) [plasma membrane], bile acid transmembrane transporter activity
PMID: 7557095, 12663868, 14699511
Leads to: step 7

7. Cytosolic cholate and chenodeoxycholate are conjugated with Coenzyme A (SLC27A5 BACS)
ATP + CCA,CDCA + CoA-SH => H2O + choloyl-CoA; chenodeoxycholoyl-CoA + AMP + PPi
Takes place in: cytosol
Enzyme or catalyst: Homologues of SLC27A5 [endoplasmic reticulum membrane], long-chain fatty acid-CoA ligase activity (EC 6.2.1.3)
Where:
  CCA,CDCA = any of CDCA, CCA
  CoA-SH = coenzyme A(4-)
  choloyl-CoA; chenodeoxycholoyl-CoA = any of choloyl-CoA, chenodeoxycholoyl-CoA
  Homologues of SLC27A5 = any of Fatp1(1-690), Fatp2(1-690), Fatp3(1-690)
PMID: 11980911

8. SLCO1B3 transports ALB:(GCCA, TCCA) from extracellular region to cytosol
GCCA, TCCA [extracellular region] => GCCA, TCCA [cytosol]
Enzyme or catalyst: Oatp30B(1-702) [plasma membrane], bile acid transmembrane transporter activity
Where:
  GCCA, TCCA = any of GCCA, TCCA
PMID: 12663868, 11159893, 14699511

9. NTCP takes up bile salts and Na+ into the liver
bile salts and acids [extracellular region] + 2 Na+ [extracellular region] => bile salts and acids [cytosol] + 2 Na+ [cytosol]
Enzyme or catalyst: Homologues of SLC10A1 [plasma membrane], bile acid:sodium symporter activity
Where:
  Homologues of SLC10A1 = any of Dmel\CG9903(1-349), Dmel\CG11655(1-349)
PMID: 8132774, 12663868, 14699511

10. Transport (influx) of glycocholate and taurocholate by OATP-C
GCCA, TCCA [extracellular region] => GCCA, TCCA [cytosol]
Enzyme or catalyst: Oatp30B(1-691) [plasma membrane], bile acid transmembrane transporter activity
PMID: 10601278, 12663868, 10358072, 11159893, 14699511

11. FXR:bile acids binds RXRA and NCOA1,2
NCOA1,NCOA2,RXRA + NR1H4:DCA,CDCA,LCHA => NCOA1,2:RXRA:NR1H4:DCA,CDCA,LCHA
Takes place in: nucleoplasm
Enzyme or catalyst: NCOA1,NCOA2,RXRA, transcription coregulator activity
Where:
  NCOA1,NCOA2,RXRA = any of tai(2-1441), usp(1-462)
PMID: 16908160, 10334993, 10334992, 11870371, 11387316, 16541101, 12815072

Genes (11): CG11655, CG9903, EcR, Fatp1, Fatp2, Fatp3, MRP, Oatp30B, fabp, tai, usp